A KEGG organism pathway
Organism: Trichogramma pretiosum (Eukaryotes > Animals > Insects > Hymenoptera)
Projected from a reference pathway through KEGG orthologs, so not all of it need apply to this organism.

[Reactions]
Lactosylceramide => Globotriaosylceramide. UDP-D-galactose + Lactosylceramide <=> UDP + Globotriaosylceramide (R05960, EC 2.4.1.228). Catalysed by lactosylceramide 4-alpha-galactosyltransferase: 106649743, 106651197.
Globoside => Globotriaosylceramide. H2O + Globoside <=> N-Acetyl-D-galactosamine + Globotriaosylceramide (R05963, EC 3.2.1.52). Catalysed by hexosaminidase: 106660595, 106653625, Hexo1 (106654384), 106656516.
Forssman antigen => Globoside. H2O + Forssman antigen <=> N-Acetyl-D-galactosamine + Globoside (R05966, EC 3.2.1.49). Catalysed by alpha-N-acetylgalactosaminidase: 106653074.
Globoside => IV4-alpha-Gal-Gb4Cer. UDP-D-galactose + Globoside <=> UDP + IV4-alpha-Gal-Gb4Cer (R11376, EC 2.4.1.228). Catalysed by lactosylceramide 4-alpha-galactosyltransferase: 106649743, 106651197.
NORint => NOR2 antigen. UDP-D-galactose + NORint <=> UDP + NOR2 antigen (R11377, EC 2.4.1.228). Catalysed by lactosylceramide 4-alpha-galactosyltransferase: 106649743, 106651197.

This pathway is Glycosphingolipid biosynthesis - globo and isoglobo series - Trichogramma pretiosum.
KEGG pathway tpre00603
Class: Metabolism > Glycan biosynthesis and metabolism
